Regulon: FANhyb_rscf00000230.1.g00005.1 targets
Species: Fragaria x ananassa
Database: PlantRegMap
Method: promoter scan with the factor's binding motif, no further support

Genes with the motif in their promoter (148):
FANhyb_icon00000334_a.1.g00001.1, FANhyb_icon00000497_a.1.g00001.1, FANhyb_icon00000714_a.1.g00001.1, FANhyb_icon00000801_a.1.g00001.1, FANhyb_icon00000835_a.1.g00001.1, FANhyb_icon00000942_a.1.g00002.1, FANhyb_icon00000987_a.1.g00001.1, FANhyb_icon00001140_a.1.g00001.1, FANhyb_icon00001362_a.1.g00001.1, FANhyb_icon00001427_a.1.g00001.1, FANhyb_icon00001464_a.1.g00001.1, FANhyb_icon00002961_a.1.g00001.1, FANhyb_icon00003277_a.1.g00001.1, FANhyb_icon00003739_a.1.g00001.1, FANhyb_icon00004954_a.1.g00001.1, FANhyb_icon00004994_a.1.g00001.1, FANhyb_icon00005312_a.1.g00001.1, FANhyb_icon00005996_a.1.g00001.1, FANhyb_icon00006879_a.1.g00001.1, FANhyb_icon00007062_a.1.g00001.1, FANhyb_icon00007732_a.1.g00001.1, FANhyb_icon00007925_a.1.g00001.1, FANhyb_icon00008133_a.1.g00001.1, FANhyb_icon00012304_a.1.g00001.1, FANhyb_icon00012664_a.1.g00001.1,
FANhyb_icon00012951_a.1.g00001.1, FANhyb_icon00013168_a.1.g00001.1, FANhyb_icon00013232_a.1.g00001.1, FANhyb_icon00015078_a.1.g00001.1, FANhyb_icon00015436_a.1.g00001.1, FANhyb_icon00015516_a.1.g00001.1, FANhyb_icon00017747_a.1.g00001.1, FANhyb_icon00019658_a.1.g00001.1, FANhyb_icon00020190_a.1.g00001.1, FANhyb_icon00020464_a.1.g00001.1, FANhyb_icon00022143_a.1.g00001.1, FANhyb_icon00022728_a.1.g00001.1, FANhyb_icon00028061_a.1.g00001.1, FANhyb_icon00031319_a.1.g00001.1, FANhyb_icon00033206_a.1.g00001.1, FANhyb_icon00038908_a.1.g00001.1, FANhyb_icon17764027_s.1.g00001.1, FANhyb_icon19292025_s.1.g00001.1, FANhyb_icon19456657_s.1.g00001.1, FANhyb_icon19581871_s.1.g00001.1, FANhyb_icon20065621_s.1.g00001.1, FANhyb_icon20415763_s.1.g00002.1, FANhyb_icon20684264_s.1.g00001.1, FANhyb_rscf00000002.1.g00043.1, FANhyb_rscf00000017.1.g00034.1,
FANhyb_rscf00000017.1.g00035.1, FANhyb_rscf00000030.1.g00005.1, FANhyb_rscf00000030.1.g00021.1, FANhyb_rscf00000031.1.g00024.1, FANhyb_rscf00000052.1.g00001.1, FANhyb_rscf00000054.1.g00008.1, FANhyb_rscf00000061.1.g00019.1, FANhyb_rscf00000062.1.g00006.1, FANhyb_rscf00000063.1.g00008.1, FANhyb_rscf00000074.1.g00013.1, FANhyb_rscf00000076.1.g00003.1, FANhyb_rscf00000079.1.g00004.1, FANhyb_rscf00000080.1.g00014.1, FANhyb_rscf00000080.1.g00015.1, FANhyb_rscf00000081.1.g00015.1, FANhyb_rscf00000091.1.g00005.1, FANhyb_rscf00000106.1.g00023.1, FANhyb_rscf00000108.1.g00018.1, FANhyb_rscf00000119.1.g00006.1, FANhyb_rscf00000119.1.g00007.1, FANhyb_rscf00000119.1.g00018.1, FANhyb_rscf00000125.1.g00009.1, FANhyb_rscf00000127.1.g00007.1, FANhyb_rscf00000133.1.g00012.1, FANhyb_rscf00000136.1.g00018.1,
FANhyb_rscf00000136.1.g00020.1, FANhyb_rscf00000152.1.g00015.1, FANhyb_rscf00000154.1.g00009.1, FANhyb_rscf00000167.1.g00009.1, FANhyb_rscf00000168.1.g00013.1, FANhyb_rscf00000172.1.g00013.1, FANhyb_rscf00000176.1.g00005.1, FANhyb_rscf00000191.1.g00020.1, FANhyb_rscf00000239.1.g00002.1, FANhyb_rscf00000239.1.g00008.1, FANhyb_rscf00000259.1.g00006.1, FANhyb_rscf00000281.1.g00001.1, FANhyb_rscf00000301.1.g00004.1, FANhyb_rscf00000301.1.g00005.1, FANhyb_rscf00000316.1.g00005.1, FANhyb_rscf00000322.1.g00008.1, FANhyb_rscf00000345.1.g00003.1, FANhyb_rscf00000353.1.g00003.1, FANhyb_rscf00000384.1.g00002.1, FANhyb_rscf00000414.1.g00001.1, FANhyb_rscf00000416.1.g00002.1, FANhyb_rscf00000426.1.g00004.1, FANhyb_rscf00000426.1.g00005.1, FANhyb_rscf00000499.1.g00009.1, FANhyb_rscf00000520.1.g00007.1,
FANhyb_rscf00000523.1.g00003.1, FANhyb_rscf00000523.1.g00004.1, FANhyb_rscf00000572.1.g00005.1, FANhyb_rscf00000572.1.g00006.1, FANhyb_rscf00000583.1.g00001.1, FANhyb_rscf00000628.1.g00004.1, FANhyb_rscf00000641.1.g00002.1, FANhyb_rscf00000730.1.g00007.1, FANhyb_rscf00000734.1.g00005.1, FANhyb_rscf00000753.1.g00001.1, FANhyb_rscf00000766.1.g00003.1, FANhyb_rscf00000785.1.g00005.1, FANhyb_rscf00000796.1.g00005.1, FANhyb_rscf00000815.1.g00001.1, FANhyb_rscf00000816.1.g00002.1, FANhyb_rscf00000928.1.g00005.1, FANhyb_rscf00000990.1.g00003.1, FANhyb_rscf00000990.1.g00004.1, FANhyb_rscf00001009.1.g00003.1, FANhyb_rscf00001009.1.g00004.1, FANhyb_rscf00001025.1.g00003.1, FANhyb_rscf00001074.1.g00002.1, FANhyb_rscf00001503.1.g00002.1, FANhyb_rscf00001536.1.g00002.1, FANhyb_rscf00001536.1.g00003.1,
FANhyb_rscf00001565.1.g00004.1, FANhyb_rscf00001577.1.g00002.1, FANhyb_rscf00001752.1.g00002.1, FANhyb_rscf00001947.1.g00002.1, FANhyb_rscf00002051.1.g00002.1, FANhyb_rscf00002446.1.g00001.1, FANhyb_rscf00002531.1.g00001.1, FANhyb_rscf00002549.1.g00001.1, FANhyb_rscf00002643.1.g00003.1, FANhyb_rscf00002687.1.g00001.1, FANhyb_rscf00002712.1.g00003.1, FANhyb_rscf00002823.1.g00001.1, FANhyb_rscf00003342.1.g00001.1, FANhyb_rscf00003612.1.g00002.1, FANhyb_rscf00003829.1.g00001.1, FANhyb_rscf00004199.1.g00002.1, FANhyb_rscf00004898.1.g00001.1, FANhyb_rscf00005320.1.g00001.1, FANhyb_rscf00005320.1.g00002.1, FANhyb_rscf00005812.1.g00001.1, FANhyb_rscf00005812.1.g00002.1, FANhyb_rscf00006814.1.g00001.1, FANhyb_rscf00007543.1.g00001.1
